Organism: Formosa sediminum. Proteins placed by automatic annotation (unreviewed entries).

Member: UDP-3-O-(3-hydroxymyristoyl)glucosamine N-acyltransferase (EC 2.3.1.191). Genes: lpxD (FNB79_13865, A0A516GUF4)
  a UDP-3-O-[(3R)-3-hydroxyacyl]-alpha-D-glucosamine + a (3R)-hydroxyacyl-[ACP] = a UDP-2-N,3-O-bis[(3R)-3-hydroxyacyl]-alpha-D-glucosamine + holo-[ACP] + H(+) [RHEA:53836]

Pathway: LPS lipid A biosynthesis (bacterial outer membrane biogenesis) in Formosa sediminum.
